Folate transport and metabolism - Brevibacillus choshinensis
KEGG pathway bchs04981
Organism: Brevibacillus choshinensis (Prokaryotes > Bacteria > Bacilli > Brevibacillus)
The steps and any description are KEGG's general ones. This genome's genes are matched to them by orthology.
Only part of this genome's gene assignments is listed here.
Class: Organismal Systems > Digestive system

## Genes
* JNE38_22935: dihydrofolate reductase [K00287; EC 1.5.1.3]
* metH (JNE38_11545): methionine synthase [K00548; EC 2.1.1.13]
* JNE38_22940: thymidylate synthase [K00560; EC 2.1.1.45]
* JNE38_28830: serine hydroxymethyltransferase [K00600; EC 2.1.2.1]
* JNE38_02925: 5-formyltetrahydrofolate cyclo-ligase [K01934; EC 6.3.3.2]
